Menaquinone biosynthesis in Roseivirga echinicomitans

Class: Quinol/quinone metabolism. Proteins placed by automatic annotation (unreviewed entries).

Sub-pathway: menaquinol from 1,4-dihydroxy-2-naphthoate
Step 1 of 2: 1,4-dihydroxy-2-naphthoate polyprenyltransferase (EC 2.5.1.74). Genes: menA (AWN68_05880, A0A150XCX0)
  an all-trans-polyprenyl diphosphate + 1,4-dihydroxy-2-naphthoate + H(+) = a 2-demethylmenaquinol + CO2 + diphosphate [RHEA:26478]
Step 2 of 2: demethylmenaquinone methyltransferase (EC 2.1.1.163). Genes: menG (AWN68_09035, A0A150X289)
  a 2-demethylmenaquinol + S-adenosyl-L-methionine = a menaquinol + S-adenosyl-L-homocysteine + H(+) [RHEA:42640]

Not placed at a step:
Member: 2-succinyl-5-enolpyruvyl-6-hydroxy-3-cyclohexene-1-carboxylic-acid synthase (EC 2.2.1.9). Genes: menD (AWN68_09550, A0A150X2J9)
  isochorismate + 2-oxoglutarate + H(+) = 5-enolpyruvoyl-6-hydroxy-2-succinyl-cyclohex-3-ene-1-carboxylate + CO2 [RHEA:25593]
Member: 1,4-dihydroxy-2-naphthoyl-CoA synthase (EC 4.1.3.36). Genes: menB (AWN68_13000, A0A150XVH0)
  2-succinylbenzoyl-CoA + H(+) = 1,4-dihydroxy-2-naphthoyl-CoA + H2O [RHEA:26562]
